Methylglyoxal degradation in Indicator maculatus

Class: Secondary metabolite metabolism. Proteins placed by automatic annotation (unreviewed entries).

Sub-pathway: (R)-lactate from methylglyoxal
Step 1 of 2: lactoylglutathione lyase (EC 4.4.1.5). Genes: Glo1 (INDMAC_R11299, A0A7L1G4I2)
  (R)-S-lactoylglutathione = methylglyoxal + glutathione [RHEA:19069]
